A KEGG organism pathway
Organism: Coraliomargarita algicola (Prokaryotes > Bacteria > Verrucomicrobiota > Coraliomargarita)
Projected from a reference pathway through KEGG orthologs, so not all of it need apply to this organism.
Only part of this genome's gene assignments is listed here.

Reaction sequence 1 (genes listed for only part of it):
Step 1: D-Ribulose 5-phosphate <=> D-Arabinose 5-phosphate. Reaction R01530.
Step 2: D-Arabinose 5-phosphate => 3-Deoxy-D-manno-octulosonate 8-phosphate. 3-Deoxy-D-manno-octulosonate 8-phosphate + Orthophosphate <=> Phosphoenolpyruvate + D-Arabinose 5-phosphate + H2O (R03254, EC 2.5.1.55). Catalysed by 2-dehydro-3-deoxyphosphooctonate aldolase (KDO 8-P synthase): kdsA (SH580_11315).
Step 3: 3-Deoxy-D-manno-octulosonate 8-phosphate => 3-Deoxy-D-manno-octulosonate. Reaction R03350.
Step 4: 3-Deoxy-D-manno-octulosonate => CMP-3-deoxy-D-manno-octulosonate. CTP + 3-Deoxy-D-manno-octulosonate <=> Diphosphate + CMP-3-deoxy-D-manno-octulosonate (R03351, EC 2.7.7.38). Catalysed by 3-deoxy-manno-octulosonate cytidylyltransferase (CMP-KDO synthetase): kdsB (SH580_09585).

Reaction sequence 2 (genes listed for only part of it):
Step 1: D-Glucose 1-phosphate => dTDP-glucose. dTTP + D-Glucose 1-phosphate <=> Diphosphate + dTDP-glucose (R02328, EC 2.7.7.24). Catalysed by glucose-1-phosphate thymidylyltransferase: rfbA (SH580_16315).
Step 2: dTDP-glucose => dTDP-4-oxo-6-deoxy-D-glucose. dTDP-glucose <=> dTDP-4-oxo-6-deoxy-D-glucose + H2O (R06513, EC 4.2.1.46). Catalysed by dTDP-glucose 4,6-dehydratase: rfbB (SH580_16310).
Step 3: dTDP-4-oxo-6-deoxy-D-glucose => dTDP-4-dehydro-beta-L-rhamnose. Reaction R06514.
Step 4: dTDP-4-dehydro-beta-L-rhamnose => dTDP-L-rhamnose. Reaction R02777.

Further reactions:
UDP-N-acetyl-alpha-D-glucosamine => UDP-2-acetamido-2,6-dideoxy-beta-L-arabino-hexos-4-ulose. UDP-N-acetyl-alpha-D-glucosamine <=> UDP-2-acetamido-2,6-dideoxy-beta-L-arabino-hexos-4-ulose + H2O (R09697, EC 4.2.1.115). Catalysed by UDP-N-acetylglucosamine 4,6-dehydratase: pseB (SH580_06390).
UDP-glucose => UDP-glucuronate. UDP-glucose + H2O + 2 NAD+ <=> UDP-glucuronate + 2 NADH + 2 H+ (R00286, EC 1.1.1.22). Catalysed by UDPglucose 6-dehydrogenase: SH580_16435.
GDP-mannose => GDP-4-dehydro-6-deoxy-D-mannose. GDP-mannose <=> GDP-4-dehydro-6-deoxy-D-mannose + H2O (R00888, EC 4.2.1.47). Catalysed by GDPmannose 4,6-dehydratase: gmd (SH580_14950).

Name of this pathway: O-Antigen nucleotide sugar biosynthesis - Coraliomargarita algicola
KEGG pathway calg00541
Class: Metabolism > Glycan biosynthesis and metabolism
